EMBL GEMs Helicobacter saguini MIT 97 6194: genome-scale metabolic model of Helicobacter saguini MIT 97 6194
Built automatically with CarveMe from the RefSeq genome (Machado et al. 2018, PMID 30192979).

The model has 1157 reactions, 923 metabolites and 407 genes. Metabolites by compartment: cytosol 645, periplasm 164, extracellular space 114.
The model file names no subsystems; reactions are grouped by the subsystem or pathway that their identifiers have in BiGG, VMH, KEGG or MetaCyc, so a group may be only a fragment of its pathway.

Subsystems (reactions, genes):
- Glycerophospholipid metabolism: 130, 11
- Exchange and demand reactions: 119, 0
- Transport, Inner Membrane: 115, 25
- Cofactor and Prosthetic Group Biosynthesis: 84, 58
- Cell Envelope Biosynthesis: 81, 29
- Transport, Outer Membrane Porin: 66, 3
- Transport: 47, 31
- Nucleotide Salvage Pathway: 35, 13
- Membrane Lipid Metabolism: 32, 10
- Transport, extracellular: 30, 14
- Lipopolysaccharide Biosynthesis / Recycling: 28, 10
- Alternate Carbon Metabolism: 25, 12
- Arginine and proline metabolism: 20, 15
- Tyrosine, Tryptophan, and Phenylalanine Metabolism: 19, 19
- Methionine Metabolism: 18, 9
- Purine and Pyrimidine Biosynthesis: 16, 14
- Inorganic Ion Transport and Metabolism: 16, 3
- Valine, leucine, and isoleucine metabolism: 15, 12
- Threonine and Lysine Metabolism: 13, 13
- Cysteine Metabolism: 12, 10
- Transport, Outer Membrane: 11, 2
- Glycolysis / Gluconeogenesis: 11, 11
- Reactions with no subsystem: 10, 5
- Amino acids and related molecules: 10, 7
- Vitamins and Cofactor Biosynthesis: 9, 5
- Histidine metabolism: 9, 9
- Folate Metabolism: 8, 5
- Alanine and Aspartate Metabolism: 8, 6
- Glycine and Serine Metabolism: 8, 8
- Phosphate and sulfur: 7, 1
- Amino Acid Metabolism: 6, 5
- Lysine metabolism: 6, 3
- Oxidative Phosphorylation: 6, 5
- Murein Recycling: 5, 3
- Pyruvate metabolism: 5, 2
- Glutamate metabolism: 5, 6
- Anaplerotic Reactions: 5, 4
- Pentose phosphate pathway: 5, 4
- 4 hydroxyphenylacetate catabolism: 4, 1
- Murein Biosynthesis: 4, 4
- Citric Acid Cycle: 4, 4
- Nitrogen metabolism: 4, 2
- Sulfur metabolism: 4, 2
- Carbohydrates and related molecules: 4, 1
- Respiratory chain: 4, 6
- Aromatic Compound degradation: 4, 0
- Tyrosine metabolism: 3, 1
- Fatty Acid Degradation: 3, 2
- Riboflavin metabolism: 3, 3
- Nucleotides: 3, 1
- Membrane bioenergetics: 3, 1
- Folate biosynthesis: 3, 2
- Fatty acid activation: 3, 1
- PHAs Metabolism: 2, 0
- Glycerolipid metabolism: 2, 2
- Methylglyoxal Metabolism: 2, 1
- Glycerolipid Synthesis: 2, 1
- Fatty Acid Metabolism: 2, 0
- Fructose and mannose metabolism: 2, 3
- TCA cycle: 2, 4
- Galactose metabolism: 2, 0
- Glyoxylate and dicarboxylate metabolism: 2, 2
- Biomass and maintenance functions: 2, 2
- Respiration: 2, 2
- Aromatic Compounds Degradation, B Ketoadipate pathway: 1, 0
- Benzoate degradation: 1, 0
- Urea cycle and metabolism of amino groups: 1, 1
- Pyruvate Met: 1, 1
- Thiamine metabolism: 1, 1
- IMP Biosynthesis: 1, 1
- Phenylalanine, tyrosine and tryptophan biosynthesis: 1, 2
- ROS Detoxification: 1, 1
- Nucleotide Metabolism: 1, 1
- Pyrimidine metabolism: 1, 1
- UTP/CTP de novo Synthesis: 1, 1
- Glyoxylate Metabolism: 1, 0
- Butanoate metabolism: 1, 2
- Energy Metabolism: 1, 0
- Polyprenyl Metabolism: 1, 1
- 1 2 Propanediol Catabolism: 1, 0
- Wood Ljungadhl Pathway: 1, 0
- Other: 1, 0
- NAD Metabolism: 1, 1
- Nitrite metabolism: 1, 1
- Aromatic Acid Breakdown: 1, 0
- Glycolysis: 1, 4
- Nucleotides and nucleic acids: 1, 3
- Oxidoreduction of electron transfer metabolites: 1, 1
- Glycine, serine, alanine, and threonine metabolism: 1, 0
- Nucleotide interconversion: 1, 1
- Aromatic Compounds Degradation, Toluene Pathway: 1, 0

Biomass reaction Biomass reaction: 0.000215957 10-Formyltetrahydrofolate + 0.497466 L-Alanine + 0.000215957 S-Adenosyl-L-methionine + 0.286451 L-Arginine + 0.233442 L-Asparagine + 0.233442 L-Aspartate + 52.4155 ATP + 0.00504062 Calcium + 0.00504062 Chloride + 0.000557809 Coenzyme A + 9.68419e-05 Co2+ + 0.129292 CTP + 0.000686609 Cu2+ + 0.0886878 L-Cysteine + 0.0253397 DATP + 0.0261638 DCTP + 0.0261638 DGTP + 0.0253397 DTTP + 0.000215957 Flavin adenine dinucleotide oxidized + 0.00650293 Fe2+ + 0.00756142 Fe3+ + 0.254849 L-Glutamine + 0.254849 L-Glutamate + 0.59329 Glycine + 0.208303 GTP + 47.0666 H2O + 0.0917461 L-Histidine + 0.281354 L-Isoleucine + 0.189029 Potassium + 0.436303 L-Leucine + 0.332324 L-Lysine + 0.148832 L-Methionine + 0.00840103 Magnesium + 0.000215957 5,10-Methylenetetrahydrofolate + 0.000669178 Mn2+ + 9.68419e-05 Menaquinol 8 + 0.00177318 Nicotinamide adenine dinucleotide + 0.000432883 Nicotinamide adenine dinucleotide phosphate + 0.179414 L-Phenylalanine + 0.214074 L-Proline + 0.000215957 Pyridoxal 5'-phosphate + 0.000215957 Riboflavin + 0.208977 L-Serine + 0.004201 Sulfate + 0.000215957 5,6,7,8-Tetrahydrofolate + 0.000215957 Thiamine diphosphate + 0.245675 L-Threonine + 0.0550478 L-Tryptophan + 0.133541 L-Tyrosine + 0.0968419 Undecaprenyl-diphospho-N-acetylmuramoyl-(N-acetylglucosamine)-L-ala-D-glu-meso-2,6-diaminopimeloyl-D-ala-D-ala + 0.139553 UTP + 0.409798 L-Valine + 0.000330231 Zinc => 52.2462 ADP + 52.2462 H+ + 52.242 Phosphate + 0.749462 Diphosphate